# Protein biosynthesis > translation initiation > mRNA loading > eIF4F mRNA unwinding complex > component eIF4G

Organism: Salvia bowleyana
Source: MapMan bin assignment (PLAZA 5.0)

Genes assigned to this bin (2):
- SalBow4G0492
- SalBow5G3615

Identifier: 17.4.2.3.2
Parent bin: Protein biosynthesis > translation initiation > mRNA loading > eIF4F mRNA unwinding complex
